One subsystem of Dekkera_bruxellensis (Yeast-Species-GEMs, originalModels), a genome-scale metabolic model of Brettanomyces bruxellensis: 18 reactions and 12 genes.

- acetaldehyde + H2O + NADP(+) → acetate + 2 H+ + NADPH in the cytoplasm. aldehyde dehydrogenase (acetaldehyde, NADP) (EC 1.2.1.4), encoded by ALD6.
- acetaldehyde + H2O + NAD → acetate + 2 H+ + NADH in the mitochondrion. aldehyde dehydrogenase (acetylaldehyde, NAD) (EC 1.2.1.5), encoded by ALD4.
- acetaldehyde + H2O + NADP(+) → acetate + 2 H+ + NADPH in the mitochondrion. aldehyde dehydrogenase (acetylaldehyde, NADP) (EC 1.2.1.5), encoded by ALD5 or ALD4.
- H2O + indol-3-ylacetaldehyde + NAD → 2 H+ + indole-3-acetate + NADH in the mitochondrion. aldehyde dehydrogenase (indole-3-acetaldehyde, NAD) (EC 1.2.1.5), encoded by ALD4.
- H2O + indol-3-ylacetaldehyde + NADP(+) → 2 H+ + indole-3-acetate + NADPH in the cytoplasm. aldehyde dehydrogenase (indole-3-acetaldehyde, NADP) (EC 1.2.1.4), encoded by ALD6.
- H2O + indol-3-ylacetaldehyde + NADP(+) → 2 H+ + indole-3-acetate + NADPH in the mitochondrion. aldehyde dehydrogenase (indole-3-acetaldehyde, NADP) (EC 1.2.1.5), encoded by ALD5 or ALD4.
- H2O + NAD + phenylacetaldehyde → 2 H+ + NADH + phenylacetic acid in the cytoplasm. aldehyde dehydrogenase (phenylacetaldehyde, NAD) (EC 1.2.1.3), encoded by ALD3 or ALD2.
- 4-aminobutanal + H2O + NAD → gamma-aminobutyrate + 2 H+ + NADH in the mitochondrion. Aminobutyraldehyde dehydrogenase (EC 1.2.1.5), encoded by ALD4.
- H2O + N(1)-acetylspermine + oxygen → 3-aminopropanal + hydrogen peroxide + N(1)-acetylspermidine in the cytoplasm. poylamine oxidase (EC 1.5.3.17), encoded by FMS1.
- 3-aminopropanal + H2O + NAD → beta-alanine + 2 H+ + NADH in the cytoplasm. aldehyde dehydrogenase (3-aminopropanal, NAD) (EC 1.2.1.3), encoded by HFD1 or ALD3 or ALD2.
- (R)-pantoate + ATP + beta-alanine → (R)-pantothenate + AMP + diphosphate + H+ in the cytoplasm. pantothenate synthase (EC 6.3.2.1), encoded by PAN6.
- H2O + N(1)-acetylspermidine + oxygen → 3-aminopropanal + hydrogen peroxide + N-acetylputrescine in the cytoplasm. polyamine oxidase (EC 1.5.3.17), encoded by FMS1.
- putrescine + S-adenosylmethioninamine → 5'-S-methyl-5'-thioadenosine + H+ + spermidine in the cytoplasm. spermidine synthase (EC 2.5.1.16), encoded by SPE3.
- S-adenosylmethioninamine + spermidine → 5'-S-methyl-5'-thioadenosine + H+ + spermine in the cytoplasm. spermine synthase (EC 2.5.1.22), encoded by SPE4.
- H2O + oxygen + spermine → 3-aminopropanal + hydrogen peroxide + spermidine in the cytoplasm. poylamine oxidase (EC 1.5.3.17), encoded by FMS1.
- acetaldehyde + H2O + NAD → acetate + H+ + NADH in the cytoplasm. acetaldehyde dehydrogenase (EC 1.2.1.3), encoded by HFD1 or ALD2 or ALD5 or ALD4.
- 2-oxoglutarate + gamma-aminobutyrate → L-glutamate + succinic semialdehyde in the cytoplasm. 4-aminobutyrate transaminase (EC 2.6.1.19), encoded by UGA1.
- H+ + L-glutamate → CO2 + gamma-aminobutyrate in the cytoplasm. glutamate decarboxylase (EC 4.1.1.15), encoded by GAD1.

Subsystem: beta-Alanine metabolism